Organism: Anthoceros agrestis
Source: MapMan bin assignment (PLAZA 5.0)

Genes assigned to this bin (1):
- AagrBONN_evm.TU.Sc2ySwM_228.3702

MapMan bin: Protein homeostasis > ubiquitin-proteasome system > ubiquitin-fold protein conjugation > RUB/NEDD8 conjugation (neddylation) > RUB activating E1 heterodimer > small component AXR1/AXL
Identifier: 19.2.2.3.2.2
Parent bin: Protein homeostasis > ubiquitin-proteasome system > ubiquitin-fold protein conjugation > RUB/NEDD8 conjugation (neddylation) > RUB activating E1 heterodimer
